KDO(2)-lipid A biosynthesis in Chitinimonas arctica

Class: Glycolipid biosynthesis. Proteins placed by automatic annotation (unreviewed entries).

Other members. Genes: acpP (FNU76_16890, A0A516SIA5)
